Phenylalanine metabolism - Leptospira mayottensis
KEGG pathway lmay00360
Organism: Leptospira mayottensis (Prokaryotes > Bacteria > Spirochaetota > Leptospira)
The steps and any description are KEGG's general ones. This genome's genes are matched to them by orthology.
Class: Metabolism > Amino acid metabolism

Reactions:
* trans-Cinnamate => cis-3-(3-Carboxyethenyl)-3,5-cyclohexadiene-1,2-diol. trans-Cinnamate + Oxygen + NADH + H+ <=> cis-3-(3-Carboxyethenyl)-3,5-cyclohexadiene-1,2-diol + NAD+ (R06783, EC 1.14.12.19). Catalysed by 3-phenylpropionate/trans-cinnamate dioxygenase ferredoxin component: DPV73_08700.
* 2-(1,2-Epoxy-1,2-dihydrophenyl)acetyl-CoA <=> 2-Oxepin-2(3H)-ylideneacetyl-CoA (R09837, EC 5.3.3.18). Catalysed by 2-(1,2-epoxy-1,2-dihydrophenyl)acetyl-CoA isomerase: DPV73_17690.
* 3-Oxo-5,6-dehydrosuberyl-CoA => 5-Carboxy-2-pentenoyl-CoA. 3-Oxo-5,6-dehydrosuberyl-CoA + CoA <=> 5-Carboxy-2-pentenoyl-CoA + Acetyl-CoA (R09839, EC 2.3.1.223). Catalysed by 2-(1,2-epoxy-1,2-dihydrophenyl)acetyl-CoA isomerase: DPV73_17690.
* Phenylpropanoate => cis-3-(Carboxy-ethyl)-3,5-cyclo-hexadiene-1,2-diol. Phenylpropanoate + Oxygen + NADH + H+ <=> cis-3-(Carboxy-ethyl)-3,5-cyclo-hexadiene-1,2-diol + NAD+ (R06782, EC 1.14.12.19). Catalysed by 3-phenylpropionate/trans-cinnamate dioxygenase ferredoxin component: DPV73_08700.
* Phenylpyruvate <=> L-Phenylalanine. L-Phenylalanine + 2-Oxoglutarate <=> Phenylpyruvate + L-Glutamate (R00694, EC 2.6.1.1, 2.6.1.9). Catalysed by aspartate aminotransferase: DPV73_13640, DPV73_15890; histidinol-phosphate aminotransferase: DPV73_00240.
